# A6KNF0
Organism: Rattus norvegicus (translated from human by orthology)
Identifier: A6KNF0

Regulation collected from pathway and interaction resources:
- A6KNF0 inhibits A6KNF0 [HINT, SIGNOR; PMID 25747658, 12351649]
- A0A0G2JSI8 regulates transcription of A6KNF0 [HTRIdb; PMID 20610535]
- Binding partners, no direction known: Dab2 [HPRD, SPIKE; PMID 11812785, 16713569]; Snx5 [DOMINO, HPRD, SPIKE; PMID 16857196]; Ube2d2 [HINT, Lit-BM-17; PMID 25747658, 19690564]; Ube2d3 [HINT, Lit-BM-17; PMID 24239288, 19690564]; Ube2n [HINT, Lit-BM-17; PMID 21903422, 19690564]